Valine, leucine and isoleucine degradation - Acidovorax sp. JS42
KEGG pathway ajs00280
Organism: Acidovorax sp. JS42 (Prokaryotes > Bacteria > Betaproteobacteria > Acidovorax)
Genes are placed on KEGG's reference pathway by orthology. The organism may not use every step.
Class: Metabolism > Amino acid metabolism

[Leucine degradation, leucine => acetoacetate + acetyl-CoA (module M00036, partly present)]
1. L-Leucine <=> 4-Methyl-2-oxopentanoate. L-Leucine + 2-Oxoglutarate <=> 4-Methyl-2-oxopentanoate + L-Glutamate (R01090, EC 2.6.1.42). Catalysed by branched-chain amino acid aminotransferase: Ajs_0182.
2. 4-Methyl-2-oxopentanoate + Enzyme N6-(lipoyl)lysine => [Dihydrolipoyllysine-residue (2-methylpropanoyl)transferase] S-(3-methylbutanoyl)dihydrolipoyllysine. Reaction R07601 then R07602. No gene is listed for this step.
3. [Dihydrolipoyllysine-residue (2-methylpropanoyl)transferase] S-(3-methylbutanoyl)dihydrolipoyllysine => 3-Methylbutanoyl-CoA + Enzyme N6-(dihydrolipoyl)lysine. Reaction R04097. No gene is listed for this step.
4. Enzyme N6-(dihydrolipoyl)lysine => Enzyme N6-(lipoyl)lysine. Enzyme N6-(dihydrolipoyl)lysine + NAD+ <=> Enzyme N6-(lipoyl)lysine + NADH + H+ (R07618, EC 1.8.1.4). Catalysed by dihydrolipoyl dehydrogenase: Ajs_1352, Ajs_1824, Ajs_2096, Ajs_2123, Ajs_2245.
5. From the product of step 3: 3-Methylbutanoyl-CoA => 3-Methylcrotonyl-CoA. 3-Methylbutanoyl-CoA + FAD <=> 3-Methylcrotonyl-CoA + FADH2 (R04095, EC 1.3.8.4, 1.3.8.7). Catalysed by acyl-CoA dehydrogenase: Ajs_0062, Ajs_0118, Ajs_0230, Ajs_1777; isovaleryl-CoA dehydrogenase: Ajs_3779.
6. 3-Methylcrotonyl-CoA => 3-Methylglutaconyl-CoA. ATP + 3-Methylcrotonyl-CoA + HCO3- <=> ADP + Orthophosphate + 3-Methylglutaconyl-CoA (R04138, EC 6.4.1.4). Catalysed by 3-methylcrotonyl-CoA carboxylase alpha subunit: Ajs_3759; 3-methylcrotonyl-CoA carboxylase beta subunit: Ajs_3763.
7. 3-Methylglutaconyl-CoA <=> (S)-3-Hydroxy-3-methylglutaryl-CoA. (S)-3-Hydroxy-3-methylglutaryl-CoA <=> 3-Methylglutaconyl-CoA + H2O (R02085, EC 4.2.1.18). Catalysed by methylglutaconyl-CoA hydratase: Ajs_3761.
8. (S)-3-Hydroxy-3-methylglutaryl-CoA => Acetoacetate. (S)-3-Hydroxy-3-methylglutaryl-CoA <=> Acetyl-CoA + Acetoacetate (R01360, EC 4.1.3.4). Catalysed by hydroxymethylglutaryl-CoA lyase: Ajs_2871, Ajs_3143, Ajs_3757.

[Propanoyl-CoA metabolism, propanoyl-CoA => succinyl-CoA (module M00741, partly present)]
1. Propanoyl-CoA => (S)-Methylmalonyl-CoA. ATP + Propanoyl-CoA + HCO3- <=> ADP + Orthophosphate + (S)-Methylmalonyl-CoA (R01859, EC 6.4.1.3). Catalysed by propionyl-CoA carboxylase alpha subunit: Ajs_2043; propionyl-CoA carboxylase beta subunit: Ajs_2042.
2. (S)-Methylmalonyl-CoA <=> (R)-Methylmalonyl-CoA. Reaction R02765. No gene is listed for this step.
3. (R)-Methylmalonyl-CoA <=> Succinyl-CoA (R00833, EC 5.4.99.2). Catalysed by methylmalonyl-CoA mutase: Ajs_2040.

[Further reactions]
* (S)-2-Methylbutanoyl-CoA => 2-Methylbut-2-enoyl-CoA. (S)-2-Methylbutanoyl-CoA + Acceptor <=> 2-Methylbut-2-enoyl-CoA + Reduced acceptor (R03172, EC 1.3.8.1, 1.3.8.7). Catalysed by butyryl-CoA dehydrogenase: Ajs_3774; acyl-CoA dehydrogenase: Ajs_0062, Ajs_0118, Ajs_0230, Ajs_1777.
* 2-Methylbut-2-enoyl-CoA => (2S,3S)-3-Hydroxy-2-methylbutanoyl-CoA. (2S,3S)-3-Hydroxy-2-methylbutanoyl-CoA <=> 2-Methylbut-2-enoyl-CoA + H2O (R04204, EC 4.2.1.17). Catalysed by enoyl-CoA hydratase: Ajs_3623.
* 2-Methylacetoacetyl-CoA => Propanoyl-CoA + Acetyl-CoA. Propanoyl-CoA + Acetyl-CoA <=> CoA + 2-Methylacetoacetyl-CoA (R00927, EC 2.3.1.16). Catalysed by acetyl-CoA acyltransferase: Ajs_0105, Ajs_0595, Ajs_1685, Ajs_3738.
* Acetyl-CoA <=> Acetoacetyl-CoA. 2 Acetyl-CoA <=> CoA + Acetoacetyl-CoA (R00238, EC 2.3.1.16, 2.3.1.9). Catalysed by acetyl-CoA C-acetyltransferase: Ajs_0014, Ajs_0105, Ajs_0124, Ajs_1685, Ajs_1931, Ajs_2073, Ajs_2317, Ajs_3738, Ajs_3776; acetyl-CoA acyltransferase: Ajs_0105, Ajs_0595, Ajs_1685, Ajs_3738.
* 2-Methylpropanoyl-CoA => 2-Methylprop-2-enoyl-CoA. 2-Methylpropanoyl-CoA + Acceptor <=> 2-Methylprop-2-enoyl-CoA + Reduced acceptor (R02661, EC 1.3.8.1, 1.3.8.7). Catalysed by butyryl-CoA dehydrogenase: Ajs_3774; acyl-CoA dehydrogenase: Ajs_0062, Ajs_0118, Ajs_0230, Ajs_1777.
* 2-Methylprop-2-enoyl-CoA => (S)-3-Hydroxyisobutyryl-CoA. 2-Methylprop-2-enoyl-CoA + H2O <=> (S)-3-Hydroxyisobutyryl-CoA (R04224, EC 4.2.1.17). Catalysed by enoyl-CoA hydratase: Ajs_3623.
* (S)-3-Hydroxyisobutyrate <=> (S)-Methylmalonate semialdehyde. (S)-3-Hydroxyisobutyrate + NAD+ <=> (S)-Methylmalonate semialdehyde + NADH + H+ (R05066, EC 1.1.1.31). Catalysed by 3-hydroxyisobutyrate dehydrogenase: Ajs_0417, Ajs_2005.
* (S)-Methylmalonate semialdehyde => Methylmalonate. (S)-Methylmalonate semialdehyde + NAD+ + H2O <=> Methylmalonate + NADH + H+ (R03869, EC 1.2.1.3). Catalysed by aldehyde dehydrogenase (NAD+): Ajs_1756.
* Methylmalonate => (R)-Methylmalonyl-CoA. Methylmalonate + CoA + ATP <=> (R)-Methylmalonyl-CoA + AMP + Diphosphate (R03383, EC 6.2.1.-). Catalysed by malonyl-CoA/methylmalonyl-CoA synthetase: Ajs_1080.
* 3-Methylcrotonyl-CoA <=> 3-Hydroxyisovaleryl-CoA. 3-Hydroxyisovaleryl-CoA <=> 3-Methylcrotonyl-CoA + H2O (R04137, EC 4.2.1.17). Catalysed by enoyl-CoA hydratase: Ajs_3623.
* Acetoacetate <=> Acetoacetyl-CoA. Succinyl-CoA + Acetoacetate <=> Succinate + Acetoacetyl-CoA (R00410, EC 2.8.3.5). Catalysed by 3-oxoacid CoA-transferase subunit A: Ajs_1961; 3-oxoacid CoA-transferase subunit B: Ajs_1962.
* Acetoacetate => Acetoacetyl-CoA. ATP + Acetoacetate + CoA <=> AMP + Diphosphate + Acetoacetyl-CoA (R01357, EC 6.2.1.16). Catalysed by acetoacetyl-CoA synthetase: Ajs_0054.
* L-Valine <=> 3-Methyl-2-oxobutanoic acid. L-Valine + 2-Oxoglutarate <=> 3-Methyl-2-oxobutanoic acid + L-Glutamate (R01214, EC 2.6.1.42). Catalysed by branched-chain amino acid aminotransferase: Ajs_0182.
* 2-Methyl-3-oxopropanoate => Propanoyl-CoA. 2-Methyl-3-oxopropanoate + CoA + NAD+ <=> Propanoyl-CoA + CO2 + NADH + H+ (R00922, EC 1.2.1.27). Catalysed by malonate-semialdehyde dehydrogenase (acetylating) / methylmalonate-semialdehyde dehydrogenase: Ajs_2009, Ajs_4104.
* L-Isoleucine <=> (S)-3-Methyl-2-oxopentanoic acid. L-Isoleucine + 2-Oxoglutarate <=> (S)-3-Methyl-2-oxopentanoic acid + L-Glutamate (R02199, EC 2.6.1.42). Catalysed by branched-chain amino acid aminotransferase: Ajs_0182.
* L-3-Aminoisobutanoate <=> (S)-Methylmalonate semialdehyde. L-Alanine + (S)-Methylmalonate semialdehyde <=> Pyruvate + L-3-Aminoisobutanoate (R04187, EC 2.6.1.18). Catalysed by beta-alanine--pyruvate transaminase: Ajs_4103.

[Compounds on the reference map, across all species]
Acetyl-CoA; Thiamin diphosphate; Succinyl-CoA; Propanoyl-CoA; L-Leucine; 3-Methyl-2-oxobutanoic acid; Acetoacetate; L-Valine; 4-Methyl-2-oxopentanoate; Acetoacetyl-CoA; 2-Methyl-3-oxopropanoate; (S)-3-Hydroxy-3-methylglutaryl-CoA; L-Isoleucine; 2-Methylpropanoyl-CoA; (S)-3-Methyl-2-oxopentanoic acid; (S)-Methylmalonyl-CoA; (R)-3-Amino-2-methylpropanoate; (R)-Methylmalonyl-CoA; Methylmalonate; 3-Methylbutanoyl-CoA; 3-Methylcrotonyl-CoA; 3-Methylglutaconyl-CoA; L-3-Aminoisobutanoate; 2-Methylacetoacetyl-CoA; 2-Methylbut-2-enoyl-CoA; 2-Methylprop-2-enoyl-CoA; (2S,3S)-3-Hydroxy-2-methylbutanoyl-CoA; Branched chain fatty acid; 3-Hydroxyisovaleryl-CoA; (S)-3-Hydroxyisobutyryl-CoA; (S)-3-Hydroxyisobutyrate; (S)-Methylmalonate semialdehyde; Enzyme N6-(lipoyl)lysine; Enzyme N6-(dihydrolipoyl)lysine; 3-Methyl-1-hydroxybutyl-ThPP; [Dihydrolipoyllysine-residue (2-methylpropanoyl)transferase] S-(3-methylbutanoyl)dihydrolipoyllysine; 2-Methyl-1-hydroxypropyl-ThPP; [Dihydrolipoyllysine-residue (2-methylpropanoyl)transferase] S-(2-methylpropanoyl)dihydrolipoyllysine; 2-Methyl-1-hydroxybutyl-ThPP; [Dihydrolipoyllysine-residue (2-methylpropanoyl)transferase] S-(2-methylbutanoyl)dihydrolipoyllysine; (S)-2-Methylbutanoyl-CoA; 3-Hydroxyisovalerate

[Related pathways]
* Citrate cycle (TCA cycle); Pyrimidine metabolism; Valine, leucine and isoleucine biosynthesis; Propanoate metabolism; Terpenoid backbone biosynthesis
